Thiamine diphosphate biosynthesis in Fonsecaea monophora

Class: Cofactor biosynthesis. Proteins placed by automatic annotation (unreviewed entries).

Sub-pathway: thiamine diphosphate from thiamine
Step 1 of 1: thiamine diphosphokinase (EC 2.7.6.2). Genes: AYO21_09858 (A0A177EX29)
  thiamine + ATP = thiamine diphosphate + AMP + H(+) [RHEA:11576]

Sub-pathway: thiamine phosphate from 4-amino-2-methyl-5-diphosphomethylpyrimidine and 4-methyl-5-(2-phosphoethyl)-thiazole
Step 1 of 1: thiamine phosphate synthase (EC 2.5.1.3); hydroxyethylthiazole kinase (EC 2.7.1.50). Genes: AYO21_05258 (A0A177F8J9)
  2-(2-carboxy-4-methylthiazol-5-yl)ethyl phosphate + 4-amino-2-methyl-5-(diphosphooxymethyl)pyrimidine + 2 H(+) = thiamine phosphate + CO2 + diphosphate [RHEA:47848]
  2-[(2R,5Z)-2-carboxy-4-methylthiazol-5(2H)-ylidene]ethyl phosphate + 4-amino-2-methyl-5-(diphosphooxymethyl)pyrimidine + 2 H(+) = thiamine phosphate + CO2 + diphosphate [RHEA:47844]
  4-methyl-5-(2-phosphooxyethyl)-thiazole + 4-amino-2-methyl-5-(diphosphooxymethyl)pyrimidine + H(+) = thiamine phosphate + diphosphate [RHEA:22328]
  5-(2-hydroxyethyl)-4-methylthiazole + ATP = 4-methyl-5-(2-phosphooxyethyl)-thiazole + ADP + H(+) [RHEA:24212]

Not placed at a step:
Member. Genes: AYO21_11920 (A0A177ESI7)
  N(6)-(pyridoxal phosphate)-L-lysyl-[4-amino-5-hydroxymethyl-2-methylpyrimidine phosphate synthase] + L-histidyl-[4-amino-5-hydroxymethyl-2-methylpyrimidine phosphate synthase] + 2 Fe(3+) + 4 H2O = L-lysyl-[4-amino-5-hydroxymethyl-2-methylpyrimidine phosphate synthase] + (2S)-2-amino-5-hydroxy-4-oxopentanoyl-[4-amino-5-hydroxymethyl-2-methylpyrimidine phosphate synthase] + 4-amino-2-methyl-5-(phosphooxymethyl)pyrimidine + 3-oxopropanoate + 2 Fe(2+) + 2 H(+) [RHEA:65756]
